Gut microbiome atlas model msp_1262: D-Glutamine and D-glutamate metabolism
Organism: unclassified Clostridiales 2 (metagenomic species pangenome msp_1262)
3 reactions.
The model file names no subsystems; reactions are grouped by the subsystem or pathway that their identifiers have in BiGG, VMH, KEGG or MetaCyc, so a group may be only a fragment of its pathway.

reaction | equation | compartment | EC | gene rule | PMID
rxn00193: L-Glutamate racemase | L-Glutamate <-> D-Glutamate | cytosol | 5.1.1.3 | - | -
rxn02008: UDP-N-acetylmuramoyl-L-alanine:D-glutamate ligase(ADP-forming) | ATP + D-Glutamate + UDP-N-acetylmuramoyl-L-alanine -> ADP + Phosphate + H+ + UDP-N-acetylmuramoyl-L-alanyl-D-glutamate | cytosol | 6.3.2.9 | - | -
rxn02286: UDP-N-acetylmuramate:L-alanine ligase (ADP-forming) | ATP + L-Alanine + UDP-MurNAc -> ADP + Phosphate + H+ + UDP-N-acetylmuramoyl-L-alanine | cytosol | 6.3.2.8 | - | -